A KEGG organism pathway
Organism: Peribacillus simplex (Prokaryotes > Bacteria > Bacilli > Peribacillus)
Projected from a reference pathway through KEGG orthologs, so not all of it need apply to this organism.

Reaction sequence 1:
1. L-Valine <=> 3-Methyl-2-oxobutanoic acid. L-Valine + 2-Oxoglutarate <=> 3-Methyl-2-oxobutanoic acid + L-Glutamate (R01214, EC 2.6.1.42). Catalysed by branched-chain amino acid aminotransferase: UP17_14480, UP17_13070.
2. 3-Methyl-2-oxobutanoic acid => 2-Dehydropantoate. 5,10-Methylenetetrahydrofolate + 3-Methyl-2-oxobutanoic acid + H2O <=> Tetrahydrofolate + 2-Dehydropantoate (R01226, EC 2.1.2.11). Catalysed by 3-methyl-2-oxobutanoate hydroxymethyltransferase: UP17_15265.
3. 2-Dehydropantoate <=> (R)-Pantoate. (R)-Pantoate + NADP+ <=> 2-Dehydropantoate + NADPH + H+ (R02472, EC 1.1.1.169). Catalysed by 2-dehydropantoate 2-reductase: UP17_02525, UP17_07255.
4. New starting compound: L-Aspartate => beta-Alanine. L-Aspartate <=> beta-Alanine + CO2 (R00489, EC 4.1.1.11). Catalysed by aspartate 1-decarboxylase: UP17_15255.
5. (R)-Pantoate + beta-Alanine => Pantothenate. ATP + (R)-Pantoate + beta-Alanine <=> AMP + Diphosphate + Pantothenate (R02473, EC 6.3.2.1). Catalysed by pantoate--beta-alanine ligase: UP17_15260.

Reaction sequence 2:
1. Pantothenate => D-4'-Phosphopantothenate. ATP + Pantothenate <=> ADP + D-4'-Phosphopantothenate (R03018, EC 2.7.1.33). Catalysed by type I pantothenate kinase: UP17_02845; type III pantothenate kinase: UP17_00405.
2. D-4'-Phosphopantothenate => (R)-4'-Phosphopantothenoyl-L-cysteine. CTP + D-4'-Phosphopantothenate + L-Cysteine <=> CMP + Diphosphate + (R)-4'-Phosphopantothenoyl-L-cysteine (R04231, EC 6.3.2.5). Catalysed by phosphopantothenoylcysteine decarboxylase / phosphopantothenate---cysteine ligase: UP17_07500.
3. (R)-4'-Phosphopantothenoyl-L-cysteine => Pantetheine 4'-phosphate. (R)-4'-Phosphopantothenoyl-L-cysteine <=> Pantetheine 4'-phosphate + CO2 (R03269, EC 4.1.1.36). Catalysed by phosphopantothenoylcysteine decarboxylase / phosphopantothenate---cysteine ligase: UP17_07500.
4. Pantetheine 4'-phosphate <=> Dephospho-CoA. ATP + Pantetheine 4'-phosphate <=> Diphosphate + Dephospho-CoA (R03035, EC 2.7.7.3). Catalysed by pantetheine-phosphate adenylyltransferase: coaD (UP17_07200).
5. Dephospho-CoA => CoA. ATP + Dephospho-CoA <=> ADP + CoA (R00130, EC 2.7.1.24). Catalysed by dephospho-CoA kinase: UP17_18110.

Reaction sequence 3:
1. Uracil <=> 5,6-Dihydrouracil. 5,6-Dihydrouracil + NAD+ <=> Uracil + NADH + H+ (R00977, EC 1.3.1.1). Catalysed by dihydropyrimidine dehydrogenase (NAD+) subunit PreT: UP17_01065; dihydropyrimidine dehydrogenase (NAD+) subunit PreA: UP17_01070.
2. 5,6-Dihydrouracil => 3-Ureidopropionate. 5,6-Dihydrouracil + H2O <=> 3-Ureidopropionate (R02269, EC 3.5.2.2). Catalysed by dihydropyrimidinase: UP17_01075.
3. 3-Ureidopropionate => beta-Alanine. 3-Ureidopropionate + H2O <=> beta-Alanine + CO2 + Ammonia (R00905, EC 3.5.1.6). Catalysed by beta-ureidopropionase / N-carbamoyl-L-amino-acid hydrolase: UP17_11690.
4. New starting compound: Thymine => (R)-5,6-Dihydrothymine. (R)-5,6-Dihydrothymine + NAD+ <=> Thymine + NADH + H+ (R11026, EC 1.3.1.1). Catalysed by dihydropyrimidine dehydrogenase (NAD+) subunit PreT: UP17_01065; dihydropyrimidine dehydrogenase (NAD+) subunit PreA: UP17_01070.
5. (R)-5,6-Dihydrothymine => (R)-3-Ureidoisobutyrate. (R)-5,6-Dihydrothymine + H2O <=> (R)-3-Ureidoisobutyrate (R03055, EC 3.5.2.2). Catalysed by dihydropyrimidinase: UP17_01075.
6. (R)-3-Ureidoisobutyrate => (R)-3-Amino-2-methylpropanoate. (R)-3-Ureidoisobutyrate + H2O <=> (R)-3-Amino-2-methylpropanoate + CO2 + Ammonia (R04666, EC 3.5.1.6). Catalysed by beta-ureidopropionase / N-carbamoyl-L-amino-acid hydrolase: UP17_11690.

Further reactions:
- 3-Aminopropanal => beta-Alanine. 3-Aminopropanal + NAD+ + H2O <=> beta-Alanine + NADH + H+ (R00904, EC 1.2.1.3). Catalysed by aldehyde dehydrogenase (NAD+): UP17_13275, UP17_06420, UP17_25100, UP17_04940.
- CoA + Apo-[acyl-carrier protein] => Acyl-carrier protein + Adenosine 3',5'-bisphosphate. CoA + Apo-[acyl-carrier protein] <=> Adenosine 3',5'-bisphosphate + Acyl-carrier protein (R01625, EC 2.7.8.7). Catalysed by holo-[acyl-carrier protein] synthase: UP17_01365.
- Pyruvate => (S)-2-Acetolactate. (S)-2-Acetolactate + CO2 <=> 2 Pyruvate (R00226, EC 2.2.1.6). Catalysed by acetolactate synthase I/II/III large subunit: UP17_09430, UP17_17740, UP17_10920; acetolactate synthase I/III small subunit: UP17_17735.
- (S)-2-Acetolactate => (R)-2,3-Dihydroxy-3-methylbutanoate. (R)-2,3-Dihydroxy-3-methylbutanoate + NADP+ <=> (S)-2-Acetolactate + NADPH + H+ (R04439, EC 1.1.1.86). Catalysed by ketol-acid reductoisomerase: UP17_17730.
- (R)-2,3-Dihydroxy-3-methylbutanoate => 3-Methyl-2-oxobutanoic acid. (R)-2,3-Dihydroxy-3-methylbutanoate <=> 3-Methyl-2-oxobutanoic acid + H2O (R04441, EC 4.2.1.9). Catalysed by dihydroxy-acid dehydratase: UP17_14415.
- Pantetheine => Pantetheine 4'-phosphate. ATP + Pantetheine <=> ADP + Pantetheine 4'-phosphate (R02971, EC 2.7.1.33). Catalysed by type I pantothenate kinase: UP17_02845; type III pantothenate kinase: UP17_00405.
- N-((R)-Pantothenoyl)-L-cysteine => (R)-4'-Phosphopantothenoyl-L-cysteine. ATP + N-((R)-Pantothenoyl)-L-cysteine <=> ADP + (R)-4'-Phosphopantothenoyl-L-cysteine (R04391, EC 2.7.1.33). Catalysed by type I pantothenate kinase: UP17_02845; type III pantothenate kinase: UP17_00405.

This pathway is Pantothenate and CoA biosynthesis - Peribacillus simplex.
KEGG pathway bsj00770
Class: Metabolism > Metabolism of cofactors and vitamins

Modules complete in this genome:
- Valine/isoleucine biosynthesis, pyruvate => valine / 2-oxobutanoate => isoleucine (M00019)
- Pyrimidine degradation, uracil => beta-alanine, thymine => 3-aminoisobutanoate (M00046)
- Pantothenate biosynthesis, valine/L-aspartate => pantothenate (M00119)
- Coenzyme A biosynthesis, pantothenate => CoA (M00120)
